Organism: Cenarchaeum symbiosum A. Proteins placed by automatic annotation (unreviewed entries).

Sub-pathway: pyruvate from D-glyceraldehyde 3-phosphate
Step 4 of 5: phosphopyruvate hydratase (EC 4.2.1.11). Genes: eno (CENSYa_1611, A0RY13)
  (2R)-2-phosphoglycerate = phosphoenolpyruvate + H2O [RHEA:10164]

Pathway: glycolysis (carbohydrate degradation) in Cenarchaeum symbiosum A.
